Organism: Marivivens LCG002, genome GCF_030264275.1 (Alphaproteobacteria); 22 of 26 orthologous groups of one pathway present.

- AlaS, Alanyl-tRNA synthetase (COG0013; EC 6.1.1.7): QQG91_RS07105 (WP_285772269.1, 886 aa)
  tRNA(Ala) + L-alanine + ATP = L-alanyl-tRNA(Ala) + AMP + diphosphate
- ArgS, Arginyl-tRNA synthetase (COG0018; EC 6.1.1.19): QQG91_RS05310 (WP_285771930.1, 580 aa)
  tRNA(Arg) + L-arginine + ATP = L-arginyl-tRNA(Arg) + AMP + diphosphate
- AspS, Aspartyl-tRNA synthetase (COG0173; EC 6.1.1.12): QQG91_RS02725 (WP_285771449.1, 595 aa)
  tRNA(Asp) + L-aspartate + ATP = L-aspartyl-tRNA(Asp) + AMP + diphosphate
- CysS, Cysteinyl-tRNA synthetase (COG0215; EC 6.1.1.16): QQG91_RS05930 (WP_285772048.1, 473 aa)
  tRNA(Cys) + L-cysteine + ATP = L-cysteinyl-tRNA(Cys) + AMP + diphosphate
- GatA, Asp-tRNAAsn/Glu-tRNAGln amidotransferase A subunit or related amidase (COG0154; EC 6.3.5.7): QQG91_RS03500 (WP_285771600.1, 492 aa), QQG91_RS13400 (WP_285772363.1, 442 aa)
  L-glutamyl-tRNA(Gln) + L-glutamine + ATP + H2O = L-glutaminyl-tRNA(Gln) + L-glutamate + ADP + phosphate + H(+)
- GatB, Asp-tRNAAsn/Glu-tRNAGln amidotransferase B subunit (COG0064): QQG91_RS04315 (WP_285771750.1, 503 aa)
- GatC, Asp-tRNAAsn/Glu-tRNAGln amidotransferase C subunit (COG0721): QQG91_RS03495 (WP_285771599.1, 95 aa)
- GlyS, Glycyl-tRNA synthetase beta subunit (COG0751; EC 6.1.1.14): QQG91_RS09410 (WP_285769970.1, 752 aa)
  tRNA(Gly) + glycine + ATP = glycyl-tRNA(Gly) + AMP + diphosphate
- GlyQ, Glycyl-tRNA synthetase alpha subunit (COG0752; EC 6.1.1.14): QQG91_RS09420 (WP_285769972.1, 306 aa)
  tRNA(Gly) + glycine + ATP = glycyl-tRNA(Gly) + AMP + diphosphate
- HisS, Histidyl-tRNA synthetase (COG0124; EC 6.1.1.21): QQG91_RS10780 (WP_285770232.1, 497 aa)
  tRNA(His) + L-histidine + ATP = L-histidyl-tRNA(His) + AMP + diphosphate + H(+)
- IleS, Isoleucyl-tRNA synthetase (COG0060; EC 6.1.1.5): QQG91_RS11755 (WP_285772349.1, 965 aa)
  tRNA(Ile) + L-isoleucine + ATP = L-isoleucyl-tRNA(Ile) + AMP + diphosphate
- LeuS, Leucyl-tRNA synthetase (COG0495; EC 6.1.1.4): QQG91_RS13465 (WP_285770730.1, 849 aa)
  tRNA(Leu) + L-leucine + ATP = L-leucyl-tRNA(Leu) + AMP + diphosphate
- LysS, Lysyl-tRNA synthetase (class I) (COG1384; EC 6.1.1.6): QQG91_RS02535 (WP_285771415.1, 549 aa)
  tRNA(Lys) + L-lysine + ATP = L-lysyl-tRNA(Lys) + AMP + diphosphate
- MetG, Methionyl-tRNA synthetase (COG0143; EC 6.1.1.10): QQG91_RS03355 (WP_285771571.1, 570 aa)
  tRNA(Met) + L-methionine + ATP = L-methionyl-tRNA(Met) + AMP + diphosphate
- PheS, Phenylalanyl-tRNA synthetase alpha subunit (COG0016; EC 6.1.1.20): QQG91_RS12725 (WP_285770599.1, 356 aa)
  tRNA(Phe) + L-phenylalanine + ATP = L-phenylalanyl-tRNA(Phe) + AMP + diphosphate + H(+)
- PheT, Phenylalanyl-tRNA synthetase beta subunit (COG0072; EC 6.1.1.20): QQG91_RS12720 (WP_285770598.1, 798 aa)
  tRNA(Phe) + L-phenylalanine + ATP = L-phenylalanyl-tRNA(Phe) + AMP + diphosphate + H(+)
- ProS, Prolyl-tRNA synthetase (COG0442; EC 6.1.1.15): QQG91_RS09965 (WP_285770076.1, 451 aa)
  tRNA(Pro) + L-proline + ATP = L-prolyl-tRNA(Pro) + AMP + diphosphate
- SerS, Seryl-tRNA synthetase (COG0172; EC 6.1.1.11): QQG91_RS07755 (WP_285769654.1, 430 aa)
  (1) tRNA(Ser) + L-serine + ATP = L-seryl-tRNA(Ser) + AMP + diphosphate + H(+). (2) tRNA(Sec) + L-serine + ATP = L-seryl-tRNA(Sec) + AMP + diphosphate + H(+)
- TrpS, Tryptophanyl-tRNA synthetase (COG0180; EC 6.1.1.2): QQG91_RS11000 (WP_285770275.1, 340 aa)
  tRNA(Trp) + L-tryptophan + ATP = L-tryptophyl-tRNA(Trp) + AMP + diphosphate + H(+)
- TyrS, Tyrosyl-tRNA synthetase (COG0162; EC 6.1.1.1): QQG91_RS05915 (WP_285772045.1, 416 aa)
  tRNA(Tyr) + L-tyrosine + ATP = L-tyrosyl-tRNA(Tyr) + AMP + diphosphate + H(+)
- ThrS, Threonyl-tRNA synthetase (COG0441; EC 6.1.1.3): QQG91_RS09725 (WP_285770032.1, 648 aa)
  tRNA(Thr) + L-threonine + ATP = L-threonyl-tRNA(Thr) + AMP + diphosphate + H(+)
- ValS, Valyl-tRNA synthetase (COG0525; EC 6.1.1.9): QQG91_RS10295 (WP_285770141.1, 968 aa)
  tRNA(Val) + L-valine + ATP = L-valyl-tRNA(Val) + AMP + diphosphate
Not found in this genome: AsnS (COG0017), GRS1 (COG0423), LysU (COG1190), SepRS (COG2024)

Pathway or system: Aminoacyl-tRNA synthetases.
